Organism: Natronorubrum texcoconense. Proteins placed by automatic annotation (unreviewed entries).

Sub-pathway: 4-methyl-5-(2-phosphoethyl)-thiazole from 5-(2-hydroxyethyl)-4-methylthiazole
Step 1 of 1: hydroxyethylthiazole kinase (EC 2.7.1.50). Genes: thiM (SAMN04515672_2956, A0A1G9BH32)
  5-(2-hydroxyethyl)-4-methylthiazole + ATP = 4-methyl-5-(2-phosphooxyethyl)-thiazole + ADP + H(+) [RHEA:24212]

Sub-pathway: thiamine phosphate from 4-amino-2-methyl-5-diphosphomethylpyrimidine and 4-methyl-5-(2-phosphoethyl)-thiazole
Step 1 of 1: thiamine phosphate synthase (EC 2.5.1.3). Genes: thiE (SAMN04515672_2955, A0A1G9BH09)
  2-(2-carboxy-4-methylthiazol-5-yl)ethyl phosphate + 4-amino-2-methyl-5-(diphosphooxymethyl)pyrimidine + 2 H(+) = thiamine phosphate + CO2 + diphosphate [RHEA:47848]
  2-[(2R,5Z)-2-carboxy-4-methylthiazol-5(2H)-ylidene]ethyl phosphate + 4-amino-2-methyl-5-(diphosphooxymethyl)pyrimidine + 2 H(+) = thiamine phosphate + CO2 + diphosphate [RHEA:47844]
  4-methyl-5-(2-phosphooxyethyl)-thiazole + 4-amino-2-methyl-5-(diphosphooxymethyl)pyrimidine + H(+) = thiamine phosphate + diphosphate [RHEA:22328]

Sub-pathway: thiamine diphosphate from thiamine phosphate
Step 1 of 1: thiamine-phosphate kinase (EC 2.7.4.16). Genes: thiL (SAMN04515672_4070, A0A1G9F2X2)
  thiamine phosphate + ATP = thiamine diphosphate + ADP [RHEA:15913]

Not placed at a step:
Member: tRNA uracil 4-sulfurtransferase (EC 2.8.1.4). Genes: thiI (SAMN04515672_2545, A0A1G9A3W1)
  [ThiI sulfur-carrier protein]-S-sulfanyl-L-cysteine + a uridine in tRNA + 2 reduced [2Fe-2S]-[ferredoxin] + ATP + H(+) = [ThiI sulfur-carrier protein]-L-cysteine + a 4-thiouridine in tRNA + 2 oxidized [2Fe-2S]-[ferredoxin] + AMP + diphosphate [RHEA:24176]
  [ThiS sulfur-carrier protein]-C-terminal Gly-Gly-AMP + S-sulfanyl-L-cysteinyl-[cysteine desulfurase] + AH2 = [ThiS sulfur-carrier protein]-C-terminal-Gly-aminoethanethioate + L-cysteinyl-[cysteine desulfurase] + A + AMP + 2 H(+) [RHEA:43340]
Member: phosphomethylpyrimidine synthase (EC 4.1.99.17). Genes: thiC (SAMN04515672_1569, A0A1G8X0D3)
  5-amino-1-(5-phospho-beta-D-ribosyl)imidazole + S-adenosyl-L-methionine = 4-amino-2-methyl-5-(phosphooxymethyl)pyrimidine + CO + 5'-deoxyadenosine + formate + L-methionine + 3 H(+) [RHEA:24840]
Member: sulfide-dependent adenosine diphosphate thiazole synthase (EC 2.4.2.59). Genes: thi4 (SAMN04515672_2779, A0A1G9AK70)
  hydrogen sulfide + glycine + NAD(+) = ADP-5-ethyl-4-methylthiazole-2-carboxylate + nicotinamide + 3 H2O + H(+) [RHEA:55704]

Pathway: thiamine diphosphate biosynthesis (cofactor biosynthesis) in Natronorubrum texcoconense.
